Organism: Methanobrevibacter oralis. Proteins placed by automatic annotation (unreviewed entries).

Sub-pathway: D-ribose 5-phosphate from D-ribulose 5-phosphate (non-oxidative stage)
Step 1 of 1: ribose-5-phosphate isomerase (EC 5.3.1.6). Genes: rpiA (MBORA_00710, A0A166C5Z8)
  aldehydo-D-ribose 5-phosphate = D-ribulose 5-phosphate [RHEA:14657]

Pathway: pentose phosphate pathway (carbohydrate degradation) in Methanobrevibacter oralis.
